Organism: Bradyrhizobium ivorense. Proteins placed by automatic annotation (unreviewed entries).

Sub-pathway: acetyl-CoA from acetate
Step 1 of 2: acetate kinase (EC 2.7.2.1). Genes: ackA_1 (CI1B_37210, A0A508TEG3), ackA_2 (CI1B_45500, A0A508TEK3), pduW (CI1B_47550, A0A508TF30)
  acetate + ATP = acetyl phosphate + ADP [RHEA:11352]

Pathway: acetyl-CoA biosynthesis (metabolic intermediate biosynthesis) in Bradyrhizobium ivorense.
